4-aminobutanoate degradation II

Organism: Shewanella oneidensis MR-1
Source: SONE211586Cyc 22.5 (computationally predicted pathway/genome database)

Reactions in order:
1. 4-aminobutanoate + 2-oxoglutarate => succinate semialdehyde + L-glutamate (EC 2.6.1.19; GABATRANSAM-RXN)
   enzyme: GABA aminotransferase PLP-dependent PuuE, encoded by puuE (SO_1276); located in cytosol
2. succinate semialdehyde + NADP+ + H2O => succinate + NADPH + 2 H+ (EC 1.2.1.79; SUCCSEMIALDDEHYDROG-RXN)
   enzyme: succinate-semialdehyde dehydrogenase [NAD(P)+] GabD, encoded by gabD (SO_3496); located in cytosol

Genes (2): puuE, gabD

Identifier: PWY-6537
Pathway class: 4-Aminobutanoate Degradation
Linked pathways: 4-aminobutanoate -> L-glutamate degradation IX (via 4-aminobutanoate)
Evidence: computational
